Cell cycle organisation > mitosis and meiosis > meiotic recombination > meiotic crossover > class I interference-sensitive crossover pathway > transverse filament protein of synaptonemal complex (ZYP1/ZIP1)
Olea europaea, MapMan bin assignment (PLAZA 5.0)

Identifier: 13.3.5.5.1.3
Parent bin: Cell cycle organisation > mitosis and meiosis > meiotic recombination > meiotic crossover > class I interference-sensitive crossover pathway

Genes assigned to this bin (2):
- Oeu012925.3
- Oeu046297.1
